# RNA processing > pre-mRNA splicing > spliceosome assembly and disassembly

Organism: Daucus carota
Source: MapMan bin assignment (PLAZA 5.0)

RNA processing > pre-mRNA splicing > spliceosome assembly and disassembly > RNA helicase activities (13):
DCAR_001930, DCAR_003081, DCAR_003991, DCAR_006220, DCAR_007198, DCAR_011555, DCAR_014858, DCAR_015383, DCAR_021511, DCAR_025503, DCAR_026352, DCAR_030388, DCAR_030744

RNA processing > pre-mRNA splicing > spliceosome assembly and disassembly > assembly factor (GEMIN2) (1):
DCAR_028443

RNA processing > pre-mRNA splicing > spliceosome assembly and disassembly > Intron-Lariat Spliceosome (ILS) complex (5):
DCAR_005742 DCAR_009599 DCAR_011062 DCAR_022992 DCAR_030084

Identifier: 16.2.7
Parent bin: RNA processing > pre-mRNA splicing
Child terms with annotated genes: RNA processing > pre-mRNA splicing > spliceosome assembly and disassembly > RNA helicase activities (13); RNA processing > pre-mRNA splicing > spliceosome assembly and disassembly > assembly factor (GEMIN2) (1); RNA processing > pre-mRNA splicing > spliceosome assembly and disassembly > Intron-Lariat Spliceosome (ILS) complex (5)
